Organism: Ornithinimicrobium avium AMA3305, genome GCF_003351765.1 (Actinomycetota); 7 of 10 orthologous groups of one pathway present.

- AcoB, Pyruvate/2-oxoglutarate/acetoin dehydrogenase complex, dehydrogenase (E1) component, beta subunit (COG0022; EC 1.2.4.1): DV701_RS09565 (WP_114928096.1, 348 aa), DV701_RS10180 (WP_114928203.1, 343 aa), DV701_RS18505 (WP_202863536.1, 365 aa)
- AceF, Pyruvate/2-oxoglutarate dehydrogenase complex, dihydrolipoamide acyltransferase (E2) component (COG0508; EC 2.3.1.12): DV701_RS05305 (WP_114927376.1, 651 aa), DV701_RS08380 (WP_114927908.1, 1295 aa), DV701_RS09560 (WP_114928095.1, 485 aa), DV701_RS10185 (WP_114928204.1, 455 aa)
- PorA, Pyruvate:ferredoxin oxidoreductase or related 2-oxoacid:ferredoxin oxidoreductase, alpha subunit (COG0674; EC 1.2.7.1): DV701_RS16450 (WP_114929911.1, 632 aa)
- PorB, Pyruvate:ferredoxin oxidoreductase or related 2-oxoacid:ferredoxin oxidoreductase, beta subunit (COG1013; EC 1.2.7.1): DV701_RS16445 (WP_114929908.1, 405 aa)
- PorG, Pyruvate:ferredoxin oxidoreductase or related 2-oxoacid:ferredoxin oxidoreductase, gamma subunit (COG1014; EC 1.2.7.1): DV701_RS16450 (WP_114929911.1, 632 aa)
- AcoA, TPP-dependent pyruvate or acetoin dehydrogenase subunit alpha (COG1071; EC 1.2.4.1): DV701_RS09570 (WP_228255346.1, 375 aa), DV701_RS10175 (WP_114928202.1, 384 aa), DV701_RS18510 (WP_202863537.1, 405 aa)
- AceE, Pyruvate dehydrogenase complex, dehydrogenase (E1) component (COG2609; EC 1.2.4.1): DV701_RS01595 (WP_114930559.1, 918 aa)
Not found in this genome: PorD (COG1144), PflD (COG1882), PDC1 (COG3961)

Pathway or system: Pyruvate oxidation.
